Organism: Sulfurovum lithotrophicum. Proteins placed by automatic annotation (unreviewed entries).

Sub-pathway: ADP-L-glycero-beta-D-manno-heptose from D-glycero-beta-D-manno-heptose 7-phosphate
Step 1 of 4: D-glycero-beta-D-manno-heptose-7-phosphate kinase (EC 2.7.1.167); D-glycero-beta-D-manno-heptose 1-phosphate adenylyltransferase (EC 2.7.7.70). Genes: hldE (YH65_02275, A0A7U4M014)
  D-glycero-beta-D-manno-heptose 7-phosphate + ATP = D-glycero-beta-D-manno-heptose 1,7-bisphosphate + ADP + H(+) [RHEA:27473]
  D-glycero-beta-D-manno-heptose 1-phosphate + ATP + H(+) = ADP-D-glycero-beta-D-manno-heptose + diphosphate [RHEA:27465]

Pathway: ADP-L-glycero-beta-D-manno-heptose biosynthesis (nucleotide-sugar biosynthesis) in Sulfurovum lithotrophicum.
